Organism: Digitaria exilis
Source: MapMan bin assignment (PLAZA 5.0)

Genes assigned to this bin (4):
Dexi4B01G0011720, Dexi2A01G0020700, Dexi4A01G0011520, Dexi2B01G0019370

MapMan bin: Protein translocation > plasmodesmata intercellular trafficking > regulatory protein (MPB2C)
Identifier: 23.6.2
Parent bin: Protein translocation > plasmodesmata intercellular trafficking
